# Phenylalanine, tyrosine and tryptophan biosynthesis - Streptococcus hillyeri
KEGG pathway shil00400
Organism: Streptococcus hillyeri (Prokaryotes > Bacteria > Bacilli > Streptococcus)
The steps and any description are KEGG's general ones. This genome's genes are matched to them by orthology.
Only part of this genome's gene assignments is listed here.
Class: Metabolism > Amino acid metabolism

Reactions:
* 2-Dehydro-3-deoxy-D-arabino-heptonate 7-phosphate => 3-Dehydroquinate. 2-Dehydro-3-deoxy-D-arabino-heptonate 7-phosphate <=> 3-Dehydroquinate + Orthophosphate (R03083, EC 4.2.3.4). Catalysed by 3-dehydroquinate synthase: aroB (AB6M99_07195).
